Organism: Sulfidibacter corallicola. Proteins placed by automatic annotation (unreviewed entries).

Sub-pathway: IMP from 5-formamido-1-(5-phospho-D-ribosyl)imidazole-4-carboxamide
Step 1 of 1: IMP cyclohydrolase (EC 3.5.4.10); phosphoribosylaminoimidazolecarboxamide formyltransferase (EC 2.1.2.3). Genes: purH (J3U87_18600, A0A8A4TCE6)
  IMP + H2O = 5-formamido-1-(5-phospho-D-ribosyl)imidazole-4-carboxamide [RHEA:18445]
  (6R)-10-formyltetrahydrofolate + 5-amino-1-(5-phospho-beta-D-ribosyl)imidazole-4-carboxamide = 5-formamido-1-(5-phospho-D-ribosyl)imidazole-4-carboxamide + (6S)-5,6,7,8-tetrahydrofolate [RHEA:22192]

Sub-pathway: N(1)-(5-phospho-D-ribosyl)glycinamide from 5-phospho-alpha-D-ribose 1-diphosphate
Step 1 of 2: amidophosphoribosyltransferase (EC 2.4.2.14). Genes: purF (J3U87_16605, A0A8A4TXY2)
  5-phospho-beta-D-ribosylamine + L-glutamate + diphosphate = 5-phospho-alpha-D-ribose 1-diphosphate + L-glutamine + H2O [RHEA:14905]
Step 2 of 2: phosphoribosylamine--glycine ligase (EC 6.3.4.13). Genes: purD (J3U87_24200, A0A8A4TFH0)
  5-phospho-beta-D-ribosylamine + glycine + ATP = N(1)-(5-phospho-beta-D-ribosyl)glycinamide + ADP + phosphate + H(+) [RHEA:17453]

Sub-pathway: N(2)-formyl-N(1)-(5-phospho-D-ribosyl)glycinamide from N(1)-(5-phospho-D-ribosyl)glycinamide (10-formyl THF route)
Step 1 of 1: phosphoribosylglycinamide formyltransferase 1 (EC 2.1.2.2). Genes: purN (J3U87_20350, A0A8A4TFG7)
  N(1)-(5-phospho-beta-D-ribosyl)glycinamide + (6R)-10-formyltetrahydrofolate = N(2)-formyl-N(1)-(5-phospho-beta-D-ribosyl)glycinamide + (6S)-5,6,7,8-tetrahydrofolate + H(+) [RHEA:15053]

Sub-pathway: 5-amino-1-(5-phospho-D-ribosyl)imidazole from N(2)-formyl-N(1)-(5-phospho-D-ribosyl)glycinamide
Step 1 of 2: phosphoribosylformylglycinamidine synthase (EC 6.3.5.3). Genes: purS (J3U87_11670, A0A8A4TUB5), purL (J3U87_16600, A0A8A4TXK5)
  N(2)-formyl-N(1)-(5-phospho-beta-D-ribosyl)glycinamide + L-glutamine + ATP + H2O = 2-formamido-N(1)-(5-O-phospho-beta-D-ribosyl)acetamidine + L-glutamate + ADP + phosphate + H(+) [RHEA:17129]
Step 1 of 2: phosphoribosylformylglycinamidine synthase (EC 6.3.5.3); glutaminase (EC 3.5.1.2). Genes: purQ (J3U87_11675, A0A8A4TVF3)
  N(2)-formyl-N(1)-(5-phospho-beta-D-ribosyl)glycinamide + L-glutamine + ATP + H2O = 2-formamido-N(1)-(5-O-phospho-beta-D-ribosyl)acetamidine + L-glutamate + ADP + phosphate + H(+) [RHEA:17129]
  L-glutamine + H2O = L-glutamate + NH4(+) [RHEA:15889]
Step 2 of 2: phosphoribosylformylglycinamidine cyclo-ligase (EC 6.3.3.1). Genes: purM (J3U87_20345, A0A8A4TE86)
  2-formamido-N(1)-(5-O-phospho-beta-D-ribosyl)acetamidine + ATP = 5-amino-1-(5-phospho-beta-D-ribosyl)imidazole + ADP + phosphate + H(+) [RHEA:23032]

Sub-pathway: 5-amino-1-(5-phospho-D-ribosyl)imidazole-4-carboxylate from 5-amino-1-(5-phospho-D-ribosyl)imidazole (N5-CAIR route)
Step 1 of 2: 5-(carboxyamino)imidazole ribonucleotide synthase (EC 6.3.4.18). Genes: purK (J3U87_28185, A0A8A4TIQ1)
  5-amino-1-(5-phospho-beta-D-ribosyl)imidazole + hydrogencarbonate + ATP = 5-carboxyamino-1-(5-phospho-D-ribosyl)imidazole + ADP + phosphate + 2 H(+) [RHEA:19317]
Step 2 of 2: 5-(carboxyamino)imidazole ribonucleotide mutase (EC 5.4.99.18). Genes: purE (J3U87_28180, A0A8A4TK14)
  5-carboxyamino-1-(5-phospho-D-ribosyl)imidazole + H(+) = 5-amino-1-(5-phospho-D-ribosyl)imidazole-4-carboxylate [RHEA:13193]

Sub-pathway: 5-amino-1-(5-phospho-D-ribosyl)imidazole-4-carboxamide from 5-amino-1-(5-phospho-D-ribosyl)imidazole-4-carboxylate
Step 1 of 2: phosphoribosylaminoimidazolesuccinocarboxamide synthase (EC 6.3.2.6). Genes: purC (J3U87_16075, A0A8A4TXA8)
  5-amino-1-(5-phospho-D-ribosyl)imidazole-4-carboxylate + L-aspartate + ATP = (2S)-2-[5-amino-1-(5-phospho-beta-D-ribosyl)imidazole-4-carboxamido]succinate + ADP + phosphate + 2 H(+) [RHEA:22628]
Step 2 of 2: adenylosuccinate lyase (EC 4.3.2.2). Genes: J3U87_21905 (A0A8A4TFD3)
  N(6)-(1,2-dicarboxyethyl)-AMP = fumarate + AMP [RHEA:16853]
  (2S)-2-[5-amino-1-(5-phospho-beta-D-ribosyl)imidazole-4-carboxamido]succinate = 5-amino-1-(5-phospho-beta-D-ribosyl)imidazole-4-carboxamide + fumarate [RHEA:23920]

Sub-pathway: formate from 10-formyl-5,6,7,8-tetrahydrofolate
Step 1 of 1: formyltetrahydrofolate deformylase (EC 3.5.1.10). Genes: purU (J3U87_20710, A0A8A4TFP3)
  (6R)-10-formyltetrahydrofolate + H2O = (6S)-5,6,7,8-tetrahydrofolate + formate + H(+) [RHEA:19833]

Pathway: IMP biosynthesis via de novo pathway (purine metabolism) in Sulfidibacter corallicola.
